MapMan bin: Vesicle trafficking > post-Golgi trafficking > vesicle tethering > RAB-GTPase activities > A-class RAB GTPase
Species: Panicum hallii
Database: MapMan bin assignment (PLAZA 5.0)
Identifier: 22.3.4.1.1
Parent bin: Vesicle trafficking > post-Golgi trafficking > vesicle tethering > RAB-GTPase activities

Genes assigned to this bin (17):
- Pahal.2G095700
- Pahal.2G203700
- Pahal.2G339600
- Pahal.2G459500
- Pahal.3G085800
- Pahal.3G180200
- Pahal.3G212800
- Pahal.4G014800
- Pahal.4G115100
- Pahal.5G090300
- Pahal.5G214200
- Pahal.6G272400
- Pahal.8G108900
- Pahal.9G015300
- Pahal.9G028300
- Pahal.9G210500
- Pahal.9G573700
